# Cytoskeleton organisation > actin and tubulin folding > CCT chaperonin folding complex > subunit beta (CCT2)

Organism: Carica papaya
Source: MapMan bin assignment (PLAZA 5.0)

Genes assigned to this bin (1):
- Cpa.g.sc26.235

Identifier: 20.3.1.2
Parent bin: Cytoskeleton organisation > actin and tubulin folding > CCT chaperonin folding complex
